L-proline biosynthesis in Neptunomonas concharum

Class: Amino-acid biosynthesis. Proteins placed by automatic annotation (unreviewed entries).

Sub-pathway: L-glutamate 5-semialdehyde from L-glutamate
Step 1 of 2: glutamate 5-kinase (EC 2.7.2.11). Genes: proB (F0U83_15550, A0A5P1RFK9)
  L-glutamate + ATP = L-glutamyl 5-phosphate + ADP [RHEA:14877]
Step 2 of 2: glutamate-5-semialdehyde dehydrogenase (EC 1.2.1.41). Genes: proA (F0U83_02485, A0A5P1R8J6)
  L-glutamate 5-semialdehyde + phosphate + NADP(+) = L-glutamyl 5-phosphate + NADPH + H(+) [RHEA:19541]

Sub-pathway: L-proline from L-glutamate 5-semialdehyde
Step 1 of 1: pyrroline-5-carboxylate reductase (EC 1.5.1.2). Genes: proC (F0U83_01440, A0A5P1RGR4)
  L-proline + NADP(+) = (S)-1-pyrroline-5-carboxylate + NADPH + 2 H(+) [RHEA:14109]
  L-proline + NAD(+) = (S)-1-pyrroline-5-carboxylate + NADH + 2 H(+) [RHEA:14105]
